Pentose phosphate pathway in Intrasporangium oryzae NRRL B-24470

Class: Carbohydrate degradation. Proteins placed by automatic annotation (unreviewed entries).

Sub-pathway: D-glyceraldehyde 3-phosphate and beta-D-fructose 6-phosphate from D-ribose 5-phosphate and D-xylulose 5-phosphate (non-oxidative stage)
Step 2 of 3: transaldolase (EC 2.2.1.2). Genes: tal (N865_08190, W9GD82)
  D-sedoheptulose 7-phosphate + D-glyceraldehyde 3-phosphate = D-erythrose 4-phosphate + beta-D-fructose 6-phosphate [RHEA:17053]

Sub-pathway: D-ribulose 5-phosphate from D-glucose 6-phosphate (oxidative stage)
Step 1 of 3: glucose-6-phosphate dehydrogenase (NADP(+)) (EC 1.1.1.49); glucose-6-phosphate dehydrogenase [NAD(P)(+)] (EC 1.1.1.363). Genes: zwf (N865_08200, W9G6L2), zwf (N865_04830, W9GC80)
  D-glucose 6-phosphate + NADP(+) = 6-phospho-D-glucono-1,5-lactone + NADPH + H(+) [RHEA:15841]
Step 2 of 3: 6-phosphogluconolactonase (EC 3.1.1.31). Genes: pgl (N865_08210, W9GAG7)
  6-phospho-D-glucono-1,5-lactone + H2O = 6-phospho-D-gluconate + H(+) [RHEA:12556]
